One subsystem of EMBL GEMs Bifidobacterium callitrichos DSM 23973, a genome-scale metabolic model of Bifidobacterium callitrichos DSM 23973: 3 reactions.
The model file names no subsystems; reactions are grouped by the subsystem or pathway that their identifiers have in BiGG, VMH, KEGG or MetaCyc, so a group may be only a fragment of its pathway.

1. Fatty acid synthase  n C140, EC 2.3.1.85
   Dodecanoate (n-C12:0) + 3 H+ + Malonyl-CoA + 2 NADPH -> CO2 + CoA + H2O + 2 NADP+ + Tetradecanoate (n-C14:0)  (cytosol)

2. Fatty acid oxidation (tetradecanoate)
   ATP + 7 CoA + 6 FAD + 6 H2O + 6 NAD+ + Tetradecanoate (n-C14:0) -> 7 Acetyl-CoA + AMP + 6 FADH2 + 6 H+ + 6 NADH + Diphosphate  (cytosol)

3. PLIPA1E160, EC 3.1.1.32
   H2O + Phosphatidylethanolamine (dihexadecanoyl, n-C16:0) -> 2-Acyl-sn-glycero-3-phosphoethanolamine (n-C16:0) + H+ + Hexadecanoate (n-C16:0)  (cytosol)

Subsystem: Fatty Acid Metabolism